Pathway: Pentose and glucuronate interconversions - Sphingobium yanoikuyae
KEGG pathway sya00040
Organism: Sphingobium yanoikuyae (Prokaryotes > Bacteria > Alphaproteobacteria > Sphingobium)
Derived from the reference map by orthology, which does not show that the pathway is active here.
Class: Metabolism > Carbohydrate metabolism

[Glucuronate degradation, glucuronate => pyruvate + glyceraldehyde-3P (module M00061, complete in this genome)]
1. D-Glucuronate <=> D-Fructuronate (R01482, EC 5.3.1.12). Catalysed by glucuronate isomerase: A6768_21380.
2. D-Fructuronate <=> D-Mannonate. D-Mannonate + NAD+ <=> D-Fructuronate + NADH + H+ (R02454, EC 1.1.1.57). Catalysed by fructuronate reductase: A6768_03500.
3. D-Mannonate <=> 2-Dehydro-3-deoxy-D-gluconate. D-Mannonate <=> 2-Dehydro-3-deoxy-D-gluconate + H2O (R05606, EC 4.2.1.8). Catalysed by mannonate dehydratase: A6768_03490.
4. 2-Dehydro-3-deoxy-D-gluconate <=> 2-Dehydro-3-deoxy-6-phospho-D-gluconate. ATP + 2-Dehydro-3-deoxy-D-gluconate <=> ADP + 2-Dehydro-3-deoxy-6-phospho-D-gluconate (R01541, EC 2.7.1.45). Catalysed by 2-dehydro-3-deoxygluconokinase: A6768_14130.
5. 2-Dehydro-3-deoxy-6-phospho-D-gluconate <=> Pyruvate + D-Glyceraldehyde 3-phosphate. 2-Dehydro-3-deoxy-6-phospho-D-gluconate <=> D-Glyceraldehyde 3-phosphate + Pyruvate (R05605, EC 4.1.2.14). Catalysed by 2-dehydro-3-deoxyphosphogluconate aldolase / (4S)-4-hydroxy-2-oxoglutarate aldolase: A6768_04465.

[Further reactions]
* UDP-glucose <=> UDP-glucuronate. UDP-glucose + H2O + 2 NAD+ <=> UDP-glucuronate + 2 NADH + 2 H+ (R00286, EC 1.1.1.22). Catalysed by UDPglucose 6-dehydrogenase: A6768_06175, A6768_09590, A6768_25025.
* D-Glucose 1-phosphate => UDP-glucose. UTP + D-Glucose 1-phosphate <=> Diphosphate + UDP-glucose (R00289, EC 2.7.7.9). Catalysed by UTP--glucose-1-phosphate uridylyltransferase: A6768_19655, A6768_24990.
* D-Galacturonate <=> D-Tagaturonate (R01983, EC 5.3.1.12). Catalysed by glucuronate isomerase: A6768_21380.
* D-Altronate => 2-Dehydro-3-deoxy-D-gluconate. D-Altronate <=> 2-Dehydro-3-deoxy-D-gluconate + H2O (R01540, EC 4.2.1.7). Catalysed by altronate hydrolase: A6768_21385; altronate dehydratase large subunit: A6768_17220.
* D-Xylose => D-Xylonolactone. D-Xylose + NAD+ <=> D-Xylonolactone + NADH + H+ (R01429, EC 1.1.1.175). Catalysed by D-xylose 1-dehydrogenase: A6768_03425.
* D-Xylonolactone <=> D-Xylonate. D-Xylonolactone + H2O <=> D-Xylonate (R02427, EC 3.1.1.110). Catalysed by xylono-1,5-lactonase: A6768_03420, A6768_17790.
* D-Xylonate <=> 2-Dehydro-3-deoxy-D-xylonate. D-Xylonate <=> 2-Dehydro-3-deoxy-D-xylonate + H2O (R02429, EC 4.2.1.82). Catalysed by xylonate dehydratase: A6768_01775.
* 2,5-Dioxopentanoate => 2-Oxoglutarate. 2,5-Dioxopentanoate + NADP+ + H2O <=> 2-Oxoglutarate + NADPH + H+ (R00264, EC 1.2.1.26). Catalysed by 2,5-dioxopentanoate dehydrogenase: A6768_01770, A6768_06975.
* D-Xylose <=> D-Xylulose (R01432, EC 5.3.1.5). Catalysed by xylose isomerase: A6768_20310.
* 4-(4-Deoxy-alpha-D-gluc-4-enuronosyl)-D-galacturonate => 5-Dehydro-4-deoxy-D-glucuronate. 4-(4-Deoxy-alpha-D-gluc-4-enuronosyl)-D-galacturonate <=> 2 5-Dehydro-4-deoxy-D-glucuronate (R04382, EC 4.2.2.6). Catalysed by oligogalacturonide lyase: A6768_15350, A6768_25540.
* 5-Dehydro-4-deoxy-D-glucuronate <=> (4S)-4,6-Dihydroxy-2,5-dioxohexanoate (R04383, EC 5.3.1.17). Catalysed by 4-deoxy-L-threo-5-hexosulose-uronate ketol-isomerase: A6768_14045, A6768_21690.
* Digalacturonate => 4-Deoxy-L-threo-hex-4-enopyranuronate. Digalacturonate <=> 4-Deoxy-L-threo-hex-4-enopyranuronate + D-Galacturonate (R13198, EC 4.2.2.6). Catalysed by oligogalacturonide lyase: A6768_15350, A6768_25540.
* 4-Deoxy-L-threo-hex-4-enopyranuronate <=> 5-Dehydro-4-deoxy-D-glucuronate (R13196, EC 4.2.99.25). Catalysed by unsaturated pyranuronate lyase: A6768_08320.
* 2-Dehydro-3-deoxy-D-gluconate <=> (4S)-4,6-Dihydroxy-2,5-dioxohexanoate. 2-Dehydro-3-deoxy-D-gluconate + NAD+ <=> (4S)-4,6-Dihydroxy-2,5-dioxohexanoate + NADH + H+ (R01542, EC 1.1.1.127). Catalysed by 2-dehydro-3-deoxy-D-gluconate 5-dehydrogenase: kduD (A6768_14040), kduD (A6768_21685).
* D-Ribulose 5-phosphate <=> D-Xylulose 5-phosphate (R01529, EC 5.1.3.1). Catalysed by ribulose-phosphate 3-epimerase: A6768_19685.

[Modules complete in this genome]
* Glucuronate degradation, glucuronate => pyruvate + glyceraldehyde-3P (M00061)
